Organism: Manihot esculenta
Source: MapMan bin assignment (MapMan store resource 540)

Genes assigned to this bin (9):
- LOC110601818 (serine/threonine-protein kinase tricornered)
- LOC110603447 (serine/threonine-protein kinase tricornered)
- LOC110607071 (serine/threonine-protein kinase tricornered)
- LOC110611388 (serine/threonine-protein kinase tricornered)
- LOC110611848 (serine/threonine-protein kinase 38)
- LOC110612111 (serine/threonine-protein kinase 38)
- LOC110615669 (serine/threonine-protein kinase tricornered)
- LOC110628573 (serine/threonine-protein kinase 38-like)
- LOC110629443 (serine/threonine-protein kinase 38-like)

MapMan bin: Multi-process regulation > RAM (Regulation of Ace2 and Morphogenesis) signalling > protein kinase component (NDR)
Identifier: 27.12.1
Parent bin: Multi-process regulation > RAM (Regulation of Ace2 and Morphogenesis) signalling
